Organism: Daejeonella lutea. Proteins placed by automatic annotation (unreviewed entries).

Sub-pathway: S-adenosyl-L-methionine from L-methionine
Step 1 of 1: methionine adenosyltransferase (EC 2.5.1.6). Genes: metK (SAMN05661099_2197, A0A1T5D7K2)
  L-methionine + ATP + H2O = S-adenosyl-L-methionine + phosphate + diphosphate [RHEA:21080]

Pathway: S-adenosyl-L-methionine biosynthesis (amino-acid biosynthesis) in Daejeonella lutea.
